Carbohydrate metabolism > galactose metabolism > D-galactokinase
Oryza sativa ssp. indica, MapMan bin assignment (PLAZA 5.0)

Identifier: 3.7.1
Parent bin: Carbohydrate metabolism > galactose metabolism

Genes assigned to this bin (1):
- OsR498G0307320100.01
